Pathway: Carbon fixation pathways in prokaryotes - Hymenobacter psoromatis
KEGG pathway hyp00720
Organism: Hymenobacter psoromatis (Prokaryotes > Bacteria > Bacteroidota > Hymenobacter)
Derived from the reference map by orthology, which does not show that the pathway is active here.
Class: Metabolism > Energy metabolism

[Reductive citrate cycle (Arnon-Buchanan cycle) (module M00173, partly present)]
1. Acetyl-CoA => Pyruvate. Reaction R01196 or R10866. No gene is listed for this step.
2. Pyruvate => Phosphoenolpyruvate. Reaction R00199 or R00206. No gene is listed for this step.
3. Phosphoenolpyruvate => Oxaloacetate. Reaction R00345. No gene is listed for this step.
Alternative to steps 2-3: Pyruvate => Oxaloacetate. ATP + Pyruvate + HCO3- <=> ADP + Orthophosphate + Oxaloacetate (R00344, EC 6.4.1.1). Catalysed by pyruvate carboxylase: A0257_07355.
4. Oxaloacetate => (S)-Malate. (S)-Malate + NAD+ <=> Oxaloacetate + NADH + H+ (R00342, EC 1.1.1.37). Catalysed by malate dehydrogenase: A0257_02130.
5. (S)-Malate <=> Fumarate. (S)-Malate <=> Fumarate + H2O (R01082, EC 4.2.1.2). Catalysed by fumarate hydratase, class II: fumC (A0257_12700).
6. Fumarate <=> Succinate. Quinone + Succinate <=> Hydroquinone + Fumarate (R02164, EC 1.3.5.1). Catalysed by succinate dehydrogenase flavoprotein subunit: sdhA (A0257_18475); succinate dehydrogenase iron-sulfur subunit: A0257_18470.
7. Succinate => Succinyl-CoA. ATP + Succinate + CoA <=> ADP + Orthophosphate + Succinyl-CoA (R00405, EC 6.2.1.5). Catalysed by succinyl-CoA synthetase alpha subunit: A0257_19360; succinyl-CoA synthetase beta subunit: sucC (A0257_20895).
8. Succinyl-CoA => 2-Oxoglutarate. Reaction R01197. No gene is listed for this step.
9. 2-Oxoglutarate => Isocitrate. Isocitrate + NADP+ <=> 2-Oxoglutarate + CO2 + NADPH + H+ (R00267, EC 1.1.1.42). Catalysed by isocitrate dehydrogenase: A0257_18450, A0257_00245, A0257_02770.
10. Isocitrate => cis-Aconitate. Isocitrate <=> cis-Aconitate + H2O (R01900, EC 4.2.1.3). Catalysed by aconitate hydratase: A0257_00675.
11. cis-Aconitate => Citrate. Citrate <=> cis-Aconitate + H2O (R01325, EC 4.2.1.3). Catalysed by aconitate hydratase: A0257_00675.
12. Citrate => (3S)-Citryl-CoA. Reaction R01322. No gene is listed for this step.
13. (3S)-Citryl-CoA => Oxaloacetate + Acetyl-CoA. Reaction R00354. No gene is listed for this step.

[Further reactions]
Acetyl-CoA => Malonyl-CoA. ATP + Acetyl-CoA + HCO3- <=> ADP + Orthophosphate + Malonyl-CoA (R00742, EC 6.4.1.2). Catalysed by acetyl-CoA carboxylase, biotin carboxylase subunit: A0257_05530, A0257_04255; acetyl-CoA carboxylase carboxyl transferase subunit alpha: A0257_04345; acetyl-CoA carboxylase carboxyl transferase subunit beta: A0257_17385; acetyl-CoA carboxylase biotin carboxyl carrier protein: A0257_05525.
(S)-Methylmalonyl-CoA => (R)-Methylmalonyl-CoA. (R)-Methylmalonyl-CoA <=> (S)-Methylmalonyl-CoA (R02765, EC 5.1.99.1). Catalysed by methylmalonyl-CoA/ethylmalonyl-CoA epimerase: A0257_06200.
(R)-Methylmalonyl-CoA <=> Succinyl-CoA (R00833, EC 5.4.99.2). Catalysed by methylmalonyl-CoA mutase: A0257_03785, A0257_03790.
Acetoacetyl-CoA => Acetyl-CoA. 2 Acetyl-CoA <=> CoA + Acetoacetyl-CoA (R00238, EC 2.3.1.9). Catalysed by acetyl-CoA C-acetyltransferase: A0257_06835.
10-Formyltetrahydrofolate => 5,10-Methenyltetrahydrofolate. 5,10-Methenyltetrahydrofolate + H2O <=> 10-Formyltetrahydrofolate + H+ (R01655, EC 3.5.4.9). Catalysed by methylenetetrahydrofolate dehydrogenase (NADP+) / methenyltetrahydrofolate cyclohydrolase: A0257_01210.
5,10-Methenyltetrahydrofolate => 5,10-Methylenetetrahydrofolate. 5,10-Methylenetetrahydrofolate + NADP+ <=> 5,10-Methenyltetrahydrofolate + NADPH (R01220, EC 1.5.1.5). Catalysed by methylenetetrahydrofolate dehydrogenase (NADP+) / methenyltetrahydrofolate cyclohydrolase: A0257_01210.
5,10-Methylenetetrahydrofolate => 5-Methyltetrahydrofolate. 5-Methyltetrahydrofolate + NAD+ <=> 5,10-Methylenetetrahydrofolate + NADH + H+ (R07168, EC 1.5.1.54). Catalysed by methylenetetrahydrofolate reductase (NADH): A0257_11385.
Acetyl phosphate <=> Acetate. ATP + Acetate <=> ADP + Acetyl phosphate (R00315, EC 2.7.2.1). Catalysed by acetate kinase: A0257_21740, A0257_23050.
Acetate => Acetyl-CoA. ATP + Acetate + CoA <=> AMP + Diphosphate + Acetyl-CoA (R00235, EC 6.2.1.1). Catalysed by acetyl-CoA synthetase: A0257_02425.
